EMBL GEMs Moritella dasanensis ArB 0140: Transport, Inner Membrane (part 1 of 2)
Organism: Moritella dasanensis ArB 0140
206 reactions and 115 genes.
The model file names no subsystems; reactions are grouped by the subsystem or pathway that their identifiers have in BiGG, VMH, KEGG or MetaCyc, so a group may be only a fragment of its pathway.

1. 1,2 diacylglycerol transport via flipping (periplasm to cytoplasm, n-C16:1)
   1,2-Diacyl-sn-glycerol (dihexadec-9-enoyl, n-C16:1) [periplasm] → 1,2-Diacyl-sn-glycerol (dihexadec-9-enoyl, n-C16:1) [cytosol]

2. (R)-Propane-1,2-diol facilitated transport (periplasm)
   (R)-Propane-1,2-diol [periplasm] ⇌ (R)-Propane-1,2-diol [cytosol]

3. 1,4-alpha-D-glucan transport via ABC system (periplasm)
   ATP [cytosol] + H2O [cytosol] + 1,4-alpha-D-glucan [periplasm] → 1,4-alpha-D-glucan [cytosol] + ADP [cytosol] + H+ [cytosol] + Phosphate [cytosol]
   Genes: WP_017220860.1 and WP_017220861.1 and WP_017220863.1 and WP_026006106.1

4. 2-Acyl-sn-glycero-3-phosphatidate (n-C12:0) transporter via facilitated diffusion (periplasm)
   2-dodecanoyl-sn-glycerol 3-phosphate [periplasm] → 2-dodecanoyl-sn-glycerol 3-phosphate [cytosol]

5. 2-Acyl-sn-glycero-3-phosphatidate (n-C14:0) transporter via facilitated diffusion (periplasm)
   2-tetradecanoyl-sn-glycerol 3-phosphate [periplasm] → 2-tetradecanoyl-sn-glycerol 3-phosphate [cytosol]

6. 2-Acyl-sn-glycero-3-phosphatidate (n-C14:1) transporter via facilitated diffusion (periplasm)
   2-tetradec-7-enoyl-sn-glycerol 3-phosphate [periplasm] → 2-tetradec-7-enoyl-sn-glycerol 3-phosphate [cytosol]

7. 2-Acyl-sn-glycero-3-phosphatidate (n-C16:0) transporter via facilitated diffusion (periplasm)
   2-hexadecanoyl-sn-glycerol 3-phosphate [periplasm] → 2-hexadecanoyl-sn-glycerol 3-phosphate [cytosol]

8. 2-Acyl-sn-glycero-3-phosphatidate (n-C16:1) transporter via facilitated diffusion (periplasm)
   2-hexadec-9-enoyl-sn-glycerol 3-phosphate [periplasm] → 2-hexadec-9-enoyl-sn-glycerol 3-phosphate [cytosol]

9. 2-Acyl-sn-glycero-3-phosphatidate (n-C18:0) transporter via facilitated diffusion (periplasm)
   2-octadecanoyl-sn-glycerol 3-phosphate [periplasm] → 2-octadecanoyl-sn-glycerol 3-phosphate [cytosol]

10. 2-Acyl-sn-glycero-3-phosphatidate (n-C18:1) transporter via facilitated diffusion (periplasm)
   2-octadec-11-enoyl-sn-glycerol 3-phosphate [periplasm] → 2-octadec-11-enoyl-sn-glycerol 3-phosphate [cytosol]

11. 2-Acyl-sn-glycero-3-phosphoethanolamine (n-C12:0) transporter via facilitated diffusion (periplasm)
   2-Acyl-sn-glycero-3-phosphoethanolamine (n-C12:0) [periplasm] → 2-Acyl-sn-glycero-3-phosphoethanolamine (n-C12:0) [cytosol]

12. 2-Acyl-sn-glycero-3-phosphoethanolamine (n-C14:0) transporter via facilitated diffusion (periplasm)
   2-Acyl-sn-glycero-3-phosphoethanolamine (n-C14:0) [periplasm] → 2-Acyl-sn-glycero-3-phosphoethanolamine (n-C14:0) [cytosol]

13. 2-Acyl-sn-glycero-3-phosphoethanolamine (n-C14:1) transporter via facilitated diffusion (periplasm)
   2-Acyl-sn-glycero-3-phosphoethanolamine (n-C14:1) [periplasm] → 2-Acyl-sn-glycero-3-phosphoethanolamine (n-C14:1) [cytosol]

14. 2-Acyl-sn-glycero-3-phosphoethanolamine (n-C16:0) transporter via facilitated diffusion (periplasm)
   2-Acyl-sn-glycero-3-phosphoethanolamine (n-C16:0) [periplasm] → 2-Acyl-sn-glycero-3-phosphoethanolamine (n-C16:0) [cytosol]

15. 2-Acyl-sn-glycero-3-phosphoethanolamine (n-C16:1) transporter via facilitated diffusion (periplasm)
   2-Acyl-sn-glycero-3-phosphoethanolamine (n-C16:1) [periplasm] → 2-Acyl-sn-glycero-3-phosphoethanolamine (n-C16:1) [cytosol]

16. 2-Acyl-sn-glycero-3-phosphoethanolamine (n-C18:0) transporter via facilitated diffusion (periplasm)
   2-Acyl-sn-glycero-3-phosphoethanolamine (n-C18:0) [periplasm] → 2-Acyl-sn-glycero-3-phosphoethanolamine (n-C18:0) [cytosol]

17. 2-Acyl-sn-glycero-3-phosphoethanolamine (n-C18:1) transporter via facilitated diffusion (periplasm)
   2-Acyl-sn-glycero-3-phosphoethanolamine (n-C18:1) [periplasm] → 2-Acyl-sn-glycero-3-phosphoethanolamine (n-C18:1) [cytosol]

18. 2-Acyl-sn-glycero-3-phosphoglycerol (n-C12:0) transporter via facilitated diffusion (periplasm)
   2-Acyl-sn-glycero-3-phosphoglycerol (n-C12:0) [periplasm] → 2-Acyl-sn-glycero-3-phosphoglycerol (n-C12:0) [cytosol]

19. 2-Acyl-sn-glycero-3-phosphoglycerol (n-C14:0) transporter via facilitated diffusion (periplasm)
   2-Acyl-sn-glycero-3-phosphoglycerol (n-C14:0) [periplasm] → 2-Acyl-sn-glycero-3-phosphoglycerol (n-C14:0) [cytosol]

20. 2-Acyl-sn-glycero-3-phosphoglycerol (n-C14:1) transporter via facilitated diffusion (periplasm)
   2-Acyl-sn-glycero-3-phosphoglycerol (n-C14:1) [periplasm] → 2-Acyl-sn-glycero-3-phosphoglycerol (n-C14:1) [cytosol]

21. 2-Acyl-sn-glycero-3-phosphoglycerol (n-C16:0) transporter via facilitated diffusion (periplasm)
   2-Acyl-sn-glycero-3-phosphoglycerol (n-C16:0) [periplasm] → 2-Acyl-sn-glycero-3-phosphoglycerol (n-C16:0) [cytosol]

22. 2-Acyl-sn-glycero-3-phosphoglycerol (n-C16:1) transporter via facilitated diffusion (periplasm)
   2-Acyl-sn-glycero-3-phosphoglycerol (n-C16:1) [periplasm] → 2-Acyl-sn-glycero-3-phosphoglycerol (n-C16:1) [cytosol]

23. 2-Acyl-sn-glycero-3-phosphoglycerol (n-C18:0) transporter via facilitated diffusion (periplasm)
   2-Acyl-sn-glycero-3-phosphoglycerol (n-C18:0) [periplasm] → 2-Acyl-sn-glycero-3-phosphoglycerol (n-C18:0) [cytosol]

24. 2-Acyl-sn-glycero-3-phosphoglycerol (n-C18:1) transporter via facilitated diffusion (periplasm)
   2-Acyl-sn-glycero-3-phosphoglycerol (n-C18:1) [periplasm] → 2-Acyl-sn-glycero-3-phosphoglycerol (n-C18:1) [cytosol]

25. 3,4DHBZ1t LPAREN pp RPAREN
   H+ [periplasm] + 3,4-Dihydroxybenzoate [periplasm] ⇌ H+ [cytosol] + 3,4-Dihydroxybenzoate [cytosol]

26. H+/Isovalerate symport (periplasm)
   H+ [periplasm] + 3-Methylbutanoic acid [periplasm] → H+ [cytosol] + 3-Methylbutanoic acid [cytosol]
   Genes: WP_017222233.1

27. Na+/Isovalerate symport (periplasm)
   Sodium [periplasm] + 3-Methylbutanoic acid [periplasm] → Sodium [cytosol] + 3-Methylbutanoic acid [cytosol]
   Genes: WP_017222233.1

28. 4 hydroxyphenylacetate transport in via proton symport periplasm
   H+ [periplasm] + 4-Hydroxyphenylacetate [periplasm] → H+ [cytosol] + 4-Hydroxyphenylacetate [cytosol]
   Genes: WP_017221515.1

29. 5-Methylthio-D-ribose transport via proton symport (periplasm)
   5-Methylthio-D-ribose [cytosol] + H+ [cytosol] → 5-Methylthio-D-ribose [periplasm] + H+ [periplasm]

30. Acetaldehyde reversible transport (periplasm)
   Acetaldehyde [periplasm] ⇌ Acetaldehyde [cytosol]
   Genes: none (spontaneous)

31. N-Acetyl-D-glucosamine transport via PEP:Pyr PTS  (periplasm)
   Phosphoenolpyruvate [cytosol] + N-Acetyl-D-glucosamine [periplasm] → N-Acetyl-D-glucosamine 6-phosphate [cytosol] + Pyruvate [cytosol]
   Genes: (WP_017220636.1 and WP_017220788.1) or (WP_017220636.1 and WP_017220638.1 and WP_017223048.1) or (WP_017220636.1 and WP_017220637.1 and WP_017220638.1 and WP_017223048.1)

32. Pyruvate reversible transport via proton symport (periplasm)
   H+ [periplasm] + Pyruvate [periplasm] ⇌ H+ [cytosol] + Pyruvate [cytosol]
   Genes: WP_017222233.1

33. O-Acetyl-L-serine export via facilitated transport
   O-Acetyl-L-serine [cytosol] → O-Acetyl-L-serine [periplasm]
   Genes: WP_017220717.1 or WP_017221433.1

34. Acetate reversible transport via proton symport (periplasm)
   Acetate [periplasm] + H+ [periplasm] ⇌ Acetate [cytosol] + H+ [cytosol]
   Genes: WP_017222233.1 or WP_017223325.1

35. Na+/Acetate symport (periplasm)
   Acetate [periplasm] + Sodium [periplasm] ⇌ Acetate [cytosol] + Sodium [cytosol]
   Genes: WP_017222233.1

36. Adenine transport via proton symport (reversible) (periplasm)
   Adenine [periplasm] + H+ [periplasm] ⇌ Adenine [cytosol] + H+ [cytosol]
   Genes: WP_017222683.1 or WP_017223479.1

37. D-alanyl-D-alanine (DalaDala) transport via ABC system (periplasm)
   ATP [cytosol] + H2O [cytosol] + D-Alanyl-D-alanine [periplasm] → ADP [cytosol] + D-Alanyl-D-alanine [cytosol] + H+ [cytosol] + Phosphate [cytosol]
   Genes: (WP_017220341.1 and WP_017221100.1 and WP_017221102.1 and WP_017221103.1 and WP_017221104.1) or (WP_017221100.1 and WP_017221101.1 and WP_017221102.1 and WP_017221103.1 and WP_017221104.1)

38. L-alanine transport in via sodium symport (periplasm)
   L-Alanine [periplasm] + Sodium [periplasm] → L-Alanine [cytosol] + Sodium [cytosol]
   Genes: WP_017223266.1

39. Arsenite transporter via sodium antiport (periplasm)
   Arsenite [cytosol] + Sodium [periplasm] → Sodium [cytosol] + Arsenite [periplasm]

40. Arsenate reversible transport via symport (periplasm)
   H+ [periplasm] + Arsenate [periplasm] ⇌ Arsenate [cytosol] + H+ [cytosol]

41. L-aspartate transport via ABC system (periplasm), EC 3.6.3.21
   ATP [cytosol] + H2O [cytosol] + L-Aspartate [periplasm] → ADP [cytosol] + L-Aspartate [cytosol] + H+ [cytosol] + Phosphate [cytosol]
   Genes: WP_017220927.1 and WP_017220928.1 and WP_017220929.1 and WP_017220930.1

42. Aspartate transport via proton symport (2 H) (periplasm)
   L-Aspartate [periplasm] + 2 H+ [periplasm] → L-Aspartate [cytosol] + 2 H+ [cytosol]
   Genes: WP_017220894.1 or WP_017223325.1

43. L-asparate transport via proton symport (3 H) (periplasm)
   L-Aspartate [periplasm] + 3 H+ [periplasm] → L-Aspartate [cytosol] + 3 H+ [cytosol]
   Genes: WP_017220126.1 or WP_017220705.1

44. L-aspartate transport in via proton symport (periplasm)
   L-Aspartate [periplasm] + H+ [periplasm] → L-Aspartate [cytosol] + H+ [cytosol]
   Genes: WP_017222346.1 or WP_017222468.1

45. Butyrate transport via proton symport, reversible (periplasm)
   Butyrate (n-C4:0) [periplasm] + H+ [periplasm] ⇌ Butyrate (n-C4:0) [cytosol] + H+ [cytosol]
   Genes: WP_017222233.1

46. Butyrate transport via sodium symport (periplasm)
   Butyrate (n-C4:0) [periplasm] + Sodium [periplasm] → Butyrate (n-C4:0) [cytosol] + Sodium [cytosol]
   Genes: WP_017222233.1

47. Benzoate transport in via proton symport (periplasm)
   H+ [periplasm] + Benzoate [periplasm] → H+ [cytosol] + Benzoate [cytosol]
   Genes: WP_017223325.1 or WP_026006310.1

48. L-Cysteinylglycine (Cys-Gly) transport via ABC system (periplasm)
   ATP [cytosol] + H2O [cytosol] + Cys-Gly [periplasm] → ADP [cytosol] + Cys-Gly [cytosol] + H+ [cytosol] + Phosphate [cytosol]
   Genes: (WP_017220341.1 and WP_017221100.1 and WP_017221102.1 and WP_017221103.1 and WP_017221104.1) or (WP_017221100.1 and WP_017221101.1 and WP_017221102.1 and WP_017221103.1 and WP_017221104.1)

49. Choline transport via proton symport (periplasm)
   Choline [periplasm] + H+ [periplasm] → Choline [cytosol] + H+ [cytosol]
   Genes: WP_017220901.1

50. Chitobiose transport via PEP:Pyr PTS (periplasm)
   Phosphoenolpyruvate [cytosol] + N,N'-diacetylchitobiose [periplasm] → Diacetylchitobiose-6-phosphate [cytosol] + Pyruvate [cytosol]
   Genes: WP_017220637.1

51. CO2 transporter via diffusion (periplasm)
   CO2 [periplasm] ⇌ CO2 [cytosol]
   Genes: none (spontaneous)

52. Cyanate transport via proton symport (periplasm)
   Cyanate [periplasm] + H+ [periplasm] → Cyanate [cytosol] + H+ [cytosol]
   Genes: WP_017222675.1

53. Dihydroxyacetone transport via facilitated diffusion (periplasm)
   Dihydroxyacetone [periplasm] ⇌ Dihydroxyacetone [cytosol]

54. D-lactate transport via proton symport (periplasm)
   H+ [periplasm] + D-Lactate [periplasm] ⇌ H+ [cytosol] + D-Lactate [cytosol]
   Genes: WP_017220763.1

55. Ethanol reversible transport via diffusion (periplasm)
   Ethanol [periplasm] ⇌ Ethanol [cytosol]
   Genes: none (spontaneous)

56. Fatty-acid--CoA ligase (isobutanoate transport via vectoral Co-A coupling)
   ATP [cytosol] + CoA [cytosol] + H+ [periplasm] + Isobutyrate [periplasm] → AMP [cytosol] + H+ [cytosol] + Diphosphate [cytosol] + Isobutyryl-CoA [cytosol]
   Genes: WP_017219783.1

57. Fatty-acid--CoA ligase (butanoate transport via vectoral Co-A coupling)
   ATP [cytosol] + CoA [cytosol] + Butyrate (n-C4:0) [periplasm] + H+ [periplasm] → AMP [cytosol] + Butanoyl-CoA [cytosol] + H+ [cytosol] + Diphosphate [cytosol]
   Genes: WP_017219783.1

58. Fatty-acid--CoA ligase (isovalerate transport via vectoral Co-A coupling)
   ATP [cytosol] + CoA [cytosol] + H+ [periplasm] + 3-Methylbutanoic acid [periplasm] → AMP [cytosol] + H+ [cytosol] + Diphosphate [cytosol] + Isovaleryl-CoA [cytosol]
   Genes: WP_017219783.1

59. Formaldehyde transport via diffusion (periplasm)
   Formaldehyde [periplasm] ⇌ Formaldehyde [cytosol]
   Genes: none (spontaneous)

60. Iron (II) transport via ABC system (GTP) (periplasm)
   GTP [cytosol] + H2O [cytosol] + Fe2+ [periplasm] → Fe2+ [cytosol] + GDP [cytosol] + H+ [cytosol] + Phosphate [cytosol]
   Genes: WP_017221866.1

61. Iron (III) transport via ABC system (GTP) (periplasm)
   GTP [cytosol] + H2O [cytosol] + Fe3+ [periplasm] → Fe3+ [cytosol] + GDP [cytosol] + H+ [cytosol] + Phosphate [cytosol]
   Genes: WP_017221866.1

62. Enterochelin transport2 via ABC system periplasm
   ATP [cytosol] + Enterochelin [cytosol] + H2O [cytosol] → ADP [cytosol] + H+ [cytosol] + Phosphate [cytosol] + Enterochelin [periplasm]
   Genes: WP_017223732.1

63. Formamide transport
   Formamide [cytosol] ⇌ Formamide [periplasm]

64. D-fructose transport via PEP:Pyr PTS (periplasm)
   Phosphoenolpyruvate [cytosol] + D-Fructose [periplasm] → D-Fructose 1-phosphate [cytosol] + Pyruvate [cytosol]
   Genes: (WP_017220636.1 and WP_017223098.1 and WP_017223100.1) or (WP_017220636.1 and WP_017220637.1 and WP_017223098.1 and WP_017223100.1)

65. Fumarate transport via proton symport (2 H) (periplasm)
   Fumarate [periplasm] + 2 H+ [periplasm] → Fumarate [cytosol] + 2 H+ [cytosol]
   Genes: WP_017220894.1 or WP_017223325.1

66. Succinate:fumarate antiporter (periplasm)
   Succinate [cytosol] + Fumarate [periplasm] ⇌ Fumarate [cytosol] + Succinate [periplasm]
   Genes: WP_017220063.1 or WP_017220126.1 or WP_017220705.1

67. Succinate transport via proton symport (2 H) (periplasm)
   2 H+ [periplasm] + Succinate [periplasm] → 2 H+ [cytosol] + Succinate [cytosol]
   Genes: WP_017220894.1 or WP_017223325.1

68. Succintate transport via proton symport (3 H) (periplasm)
   3 H+ [periplasm] + Succinate [periplasm] → 3 H+ [cytosol] + Succinate [cytosol]
   Genes: WP_017220126.1 or WP_017220705.1

69. Fumarate transport via proton symport (3 H) (periplasm)
   Fumarate [periplasm] + 3 H+ [periplasm] → Fumarate [cytosol] + 3 H+ [cytosol]
   Genes: WP_017220063.1 or WP_017220126.1 or WP_017220705.1

70. Sn-glycerol-3-phosphocholine transport via ABC system (periplasm)
   ATP [cytosol] + H2O [cytosol] + Sn-Glycero-3-phosphocholine [periplasm] → ADP [cytosol] + Sn-Glycero-3-phosphocholine [cytosol] + H+ [cytosol] + Phosphate [cytosol]
   Genes: WP_017219776.1 and WP_017219777.1 and WP_017219778.1 and WP_017219779.1

71. Sn-glycerol-3-phosphoethanolamine transport via ABC system (periplasm)
   ATP [cytosol] + H2O [cytosol] + Sn-Glycero-3-phosphoethanolamine [periplasm] → ADP [cytosol] + Sn-Glycero-3-phosphoethanolamine [cytosol] + H+ [cytosol] + Phosphate [cytosol]
   Genes: WP_017219776.1 and WP_017219777.1 and WP_017219778.1 and WP_017219779.1

72. Sn-glycerol-3-phosphoglycerol transport via ABC system (periplasm)
   ATP [cytosol] + H2O [cytosol] + Glycerophosphoglycerol [periplasm] → ADP [cytosol] + Glycerophosphoglycerol [cytosol] + H+ [cytosol] + Phosphate [cytosol]
   Genes: WP_017219776.1 and WP_017219777.1 and WP_017219778.1 and WP_017219779.1

73. Sn-glycerol-3-phosphoethanolamine transport via ABC system (periplasm)
   ATP [cytosol] + H2O [cytosol] + Sn-Glycero-3-phospho-1-inositol [periplasm] → ADP [cytosol] + Sn-Glycero-3-phospho-1-inositol [cytosol] + H+ [cytosol] + Phosphate [cytosol]
   Genes: WP_017219776.1 and WP_017219777.1 and WP_017219778.1 and WP_017219779.1

74. Sn-glycerol-3-phosphoserine transport via ABC system (periplasm)
   ATP [cytosol] + H2O [cytosol] + Glycerophosphoserine [periplasm] → ADP [cytosol] + Glycerophosphoserine [cytosol] + H+ [cytosol] + Phosphate [cytosol]
   Genes: WP_017219776.1 and WP_017219777.1 and WP_017219778.1 and WP_017219779.1

75. Galactitol transport via PEP:Pyr PTS (periplasm)
   Phosphoenolpyruvate [cytosol] + Galactitol [periplasm] → Galactitol 1-phosphate [cytosol] + Pyruvate [cytosol]

76. D-gluconate transport via proton symport, reversible (periplasm)
   D-Gluconate [periplasm] + H+ [periplasm] ⇌ D-Gluconate [cytosol] + H+ [cytosol]

77. D-glucose transport via PEP:Pyr PTS (periplasm)
   Phosphoenolpyruvate [cytosol] + D-Glucose [periplasm] → D-Glucose 6-phosphate [cytosol] + Pyruvate [cytosol]
   Genes: (WP_017220636.1 and WP_017220638.1) or (WP_017220636.1 and WP_017220638.1 and WP_017223048.1) or (WP_017220636.1 and WP_017220637.1 and WP_017220638.1 and WP_017223048.1)

78. D-glucose transport in via proton symport (periplasm)
   D-Glucose [periplasm] + H+ [periplasm] → D-Glucose [cytosol] + H+ [cytosol]
   Genes: WP_017220135.1

79. L-glutamine transport via ABC system (periplasm), EC 3.6.3.21
   ATP [cytosol] + H2O [cytosol] + L-Glutamine [periplasm] → ADP [cytosol] + L-Glutamine [cytosol] + H+ [cytosol] + Phosphate [cytosol]
   Genes: (WP_017221496.1 and WP_017221497.1 and WP_017223414.1) or (WP_017221497.1 and WP_017222882.1 and WP_017223414.1)

80. L-glutamate transport via ABC system (periplasm), EC 3.6.3.21
   ATP [cytosol] + H2O [cytosol] + L-Glutamate [periplasm] → ADP [cytosol] + L-Glutamate [cytosol] + H+ [cytosol] + Phosphate [cytosol]
   Genes: WP_017220927.1 and WP_017220928.1 and WP_017220929.1 and WP_017220930.1

81. L-glutamate transport via proton symport, reversible (periplasm)
   L-Glutamate [periplasm] + H+ [periplasm] ⇌ L-Glutamate [cytosol] + H+ [cytosol]
   Genes: WP_017222346.1 or WP_017222468.1

82. Na+/glutamate symport (periplasm)
   L-Glutamate [periplasm] + Sodium [periplasm] → L-Glutamate [cytosol] + Sodium [cytosol]
   Genes: WP_017220492.1 or WP_017220656.1

83. Glyceraldehyde facilitated diffusion (periplasm)
   D-Glyceraldehyde [periplasm] ⇌ D-Glyceraldehyde [cytosol]
   Genes: WP_017219718.1

84. Glycine betaine transport via proton symport (periplasm)
   Glycine betaine [periplasm] + H+ [periplasm] → Glycine betaine [cytosol] + H+ [cytosol]

85. Sn-Glycerol 2-phosphate transport via ABC system (periplasm)
   ATP [cytosol] + H2O [cytosol] + Glycerol 2-phosphate [periplasm] → ADP [cytosol] + Glycerol 2-phosphate [cytosol] + H+ [cytosol] + Phosphate [cytosol]
   Genes: WP_017219776.1 and WP_017219777.1 and WP_017219778.1 and WP_017219779.1

86. Sn-Glycerol 3-phosphate transport via ABC system (periplasm), EC 3.6.3.20
   ATP [cytosol] + H2O [cytosol] + Glycerol 3-phosphate [periplasm] → ADP [cytosol] + Glycerol 3-phosphate [cytosol] + H+ [cytosol] + Phosphate [cytosol]
   Genes: WP_017219776.1 and WP_017219777.1 and WP_017219778.1 and WP_017219779.1

87. Glycerol-3-phosphate : phosphate antiporter (periplasm)
   Phosphate [cytosol] + Glycerol 3-phosphate [periplasm] → Glycerol 3-phosphate [cytosol] + Phosphate [periplasm]
   Genes: WP_017219690.1

88. Glycolate transport via proton symport, reversible (periplasm)
   Glycolate [periplasm] + H+ [periplasm] ⇌ Glycolate [cytosol] + H+ [cytosol]
   Genes: WP_017220763.1

89. Glycerol transport via channel (periplasm)
   Glycerol [cytosol] ⇌ Glycerol [periplasm]
   Genes: WP_017219718.1 (can also be spontaneous)

90. Glycine transport in via sodium symport (periplasm)
   Glycine [periplasm] + Sodium [periplasm] → Glycine [cytosol] + Sodium [cytosol]
   Genes: WP_017223266.1

91. Guanine transport in via proton symport (periplasm)
   Guanine [periplasm] + H+ [periplasm] → Guanine [cytosol] + H+ [cytosol]
   Genes: WP_017221598.1 or WP_017222683.1

92. Guanine transport via diffusion (periplasm)
   Guanine [periplasm] ⇌ Guanine [cytosol]
   Genes: WP_017222683.1

93. Bicarbonate transport (Na/HCO3 cotransport periplasme)
   Sodium [periplasm] + Bicarbonate [periplasm] → Bicarbonate [cytosol] + Sodium [cytosol]
   Genes: WP_026006102.1

94. H2O transport via diffusion (periplasm)
   H2O [periplasm] ⇌ H2O [cytosol]
   Genes: WP_017220784.1 (can also be spontaneous)

95. H2s transport (periplasm)
   Hydrogen sulfide [cytosol] → Hydrogen sulfide [periplasm]
   Genes: none (spontaneous)

96. Hydrogen transport diffusion (periplasm)
   H2 [periplasm] ⇌ H2 [cytosol]
   Genes: none (spontaneous)

97. 3-hydroxycinnamic acid transport via proton symport, reversible (periplasm)
   3-hydroxycinnamic acid [periplasm] + H+ [periplasm] ⇌ 3-hydroxycinnamic acid [cytosol] + H+ [cytosol]
   Genes: WP_026006310.1

98. Hexanoate transport via proton symport, reversible (periplasm)
   H+ [periplasm] + Hexanoate (n-C6:0) [periplasm] ⇌ H+ [cytosol] + Hexanoate (n-C6:0) [cytosol]

99. L-histidine transport via ABC system (periplasm), EC 3.6.3.21
   ATP [cytosol] + H2O [cytosol] + L-Histidine [periplasm] → ADP [cytosol] + H+ [cytosol] + L-Histidine [cytosol] + Phosphate [cytosol]
   Genes: WP_017220927.1 and WP_017220928.1 and WP_017220929.1 and WP_017220930.1

100. L-homoserineserine efflux via proton symport
   L-Homoserine [cytosol] + H+ [periplasm] → H+ [cytosol] + L-Homoserine [periplasm]
   Genes: WP_017219628.1

101. 3-(3-hydroxyphenyl)propionate transport via proton symport, reversible (periplasm)
   3-(3-hydroxy-phenyl)propionate [periplasm] + H+ [periplasm] ⇌ 3-(3-hydroxy-phenyl)propionate [cytosol] + H+ [cytosol]
   Genes: WP_026006310.1

102. Hypoxanthine transport in via proton symport (periplasm)
   H+ [periplasm] + Hypoxanthine [periplasm] → H+ [cytosol] + Hypoxanthine [cytosol]
   Genes: WP_017221598.1

103. L-isoleucine transport via ABC system (periplasm)
   ATP [cytosol] + H2O [cytosol] + L-Isoleucine [periplasm] → ADP [cytosol] + H+ [cytosol] + L-Isoleucine [cytosol] + Phosphate [cytosol]
   Genes: WP_017220927.1 and WP_017220928.1 and WP_017220929.1 and WP_017220930.1

104. L-isoleucine reversible transport via proton symport (periplasm)
   H+ [periplasm] + L-Isoleucine [periplasm] ⇌ H+ [cytosol] + L-Isoleucine [cytosol]
   Genes: WP_017223485.1

105. KDO(2)-lipid IV A transport via ABC system (periplasm)
   ATP [cytosol] + H2O [cytosol] + KDO(2)-lipid IV(A) [cytosol] → ADP [cytosol] + H+ [cytosol] + Phosphate [cytosol] + KDO(2)-lipid IV(A) [periplasm]
   Genes: WP_017219947.1 or WP_017222237.1

106. L-alanyl-D-glutamate transport in via proton symport (periplasm)
   L-alanine-D-glutamate [periplasm] + H+ [periplasm] → L-alanine-D-glutamate [cytosol] + H+ [cytosol]
   Genes: WP_017220496.1 or WP_017221175.1

107. L-alanyl-L-glutamate transport in via proton symport (periplasm)
   L-alanine-L-glutamate [periplasm] + H+ [periplasm] → L-alanine-L-glutamate [cytosol] + H+ [cytosol]
   Genes: WP_017220496.1 or WP_017221175.1

108. L-leucine transport via ABC system (periplasm)
   ATP [cytosol] + H2O [cytosol] + L-Leucine [periplasm] → ADP [cytosol] + H+ [cytosol] + L-Leucine [cytosol] + Phosphate [cytosol]
   Genes: WP_017220927.1 and WP_017220928.1 and WP_017220929.1 and WP_017220930.1

109. L-leucine reversible transport via proton symport (periplasm)
   H+ [periplasm] + L-Leucine [periplasm] ⇌ H+ [cytosol] + L-Leucine [cytosol]
   Genes: WP_017223485.1

110. L-lactate reversible transport via proton symport (periplasm)
   H+ [periplasm] + L-Lactate [periplasm] ⇌ H+ [cytosol] + L-Lactate [cytosol]
   Genes: WP_017220763.1

111. D-Malate transport via proton symport (2 H) (periplasm)
   2 H+ [periplasm] + D-Malate [periplasm] → 2 H+ [cytosol] + D-Malate [cytosol]
   Genes: WP_017220894.1 or WP_017223325.1